Ribosome 50S subunit in Euhalothece natronophila Z-M001

Genome GCF_007904085.1 (Cyanobacteriota); 30 of 33 orthologous groups present.

- RplA, Ribosomal protein L1 (COG0081): FRE64_RS05760 (WP_146295076.1, 238 aa)
- RplB, Ribosomal protein L2 (COG0090): FRE64_RS09225 (WP_146295790.1, 276 aa)
- RplC, Ribosomal protein L3 (COG0087): FRE64_RS09210 (WP_146295784.1, 215 aa)
- RplD, Ribosomal protein L4 (COG0088): FRE64_RS09215 (WP_146295786.1, 210 aa)
- RplE, Ribosomal protein L5 (COG0094): FRE64_RS09270 (WP_146295803.1, 181 aa)
- RplF, Ribosomal protein L6P/L9E (COG0097): FRE64_RS09280 (WP_146295805.1, 179 aa)
- RplI, Ribosomal protein L9 (COG0359): FRE64_RS04405 (WP_146294844.1, 153 aa)
- RplJ, Ribosomal protein L10 (COG0244): FRE64_RS05755 (WP_146295075.1, 178 aa)
- RplK, Ribosomal protein L11 (COG0080): FRE64_RS05765 (WP_146295077.1, 141 aa)
- RplL, Ribosomal protein L7/L12 (COG0222): FRE64_RS05750 (WP_146295074.1, 132 aa)
- RplM, Ribosomal protein L13 (COG0102): FRE64_RS09345 (WP_146295818.1, 150 aa)
- RplN, Ribosomal protein L14 (COG0093): FRE64_RS09260 (WP_146295801.1, 122 aa)
- RplO, Ribosomal protein L15 (COG0200): FRE64_RS09295 (WP_146295808.1, 149 aa)
- RplP, Ribosomal protein L16/L10AE (COG0197): FRE64_RS09245 (WP_146295796.1, 136 aa)
- RplQ, Ribosomal protein L17 (COG0203): FRE64_RS09335 (WP_146295816.1, 116 aa)
- RplR, Ribosomal protein L18 (COG0256): FRE64_RS09285 (WP_146295806.1, 120 aa)
- RplS, Ribosomal protein L19 (COG0335): FRE64_RS05785 (WP_146295080.1, 120 aa)
- RplT, Ribosomal protein L20 (COG0292): FRE64_RS08225 (WP_146295525.1, 116 aa)
- RplU, Ribosomal protein L21 (COG0261): FRE64_RS12310 (WP_146296513.1, 124 aa)
- RplV, Ribosomal protein L22 (COG0091): FRE64_RS09235 (WP_146295793.1, 119 aa)
- RplW, Ribosomal protein L23 (COG0089): FRE64_RS09220 (WP_146295788.1, 101 aa)
- RplX, Ribosomal protein L24 (COG0198): FRE64_RS09265 (WP_146295802.1, 118 aa)
- RplY, Ribosomal protein L25 (general stress protein Ctc) (COG1825): FRE64_RS08205 (WP_146295522.1, 217 aa)
- RpmA, Ribosomal protein L27 (COG0211): FRE64_RS12315 (WP_146296514.1, 90 aa)
- RpmB, Ribosomal protein L28 (COG0227): FRE64_RS13735 (WP_146296749.1, 78 aa)
- RpmC, Ribosomal protein L29 (COG0255): FRE64_RS09250 (WP_146295798.1, 77 aa)
- RpmE, Ribosomal protein L31 (COG0254): FRE64_RS09355 (WP_146295820.1, 76 aa)
- RpmG, Ribosomal protein L33 (COG0267): FRE64_RS11520 (WP_146296357.1, 64 aa)
- RpmH, Ribosomal protein L34 (COG0230): FRE64_RS07950 (WP_146295475.1, 45 aa)
- RpmI, Ribosomal protein L35 (COG0291): FRE64_RS08220 (WP_146295524.1, 66 aa)
Not found in this genome: RpmD (COG1841), RpmF (COG0333), RpmJ (COG0257)
